Pathway: Histidine metabolism - Aedoeadaptatus ivorii
KEGG pathway piv00340
Organism: Aedoeadaptatus ivorii (Prokaryotes > Bacteria > other Bacillota > Aedoeadaptatus)
Genes are placed on KEGG's reference pathway by orthology. The organism may not use every step.
Class: Metabolism > Amino acid metabolism

## Reactions
* L-Histidinol phosphate => L-Histidinol. L-Histidinol phosphate + H2O <=> L-Histidinol + Orthophosphate (R03013, EC 3.1.3.15). Catalysed by histidinol-phosphatase (PHP family): NCTC13079_01413.
* Imidazole-4-acetaldehyde => Imidazole-4-acetate. Imidazole-4-acetaldehyde + NAD+ + H2O <=> Imidazole-4-acetate + NADH + H+ (R04065, EC 1.2.1.3). Catalysed by aldehyde dehydrogenase (NAD+): NCTC13079_00017.
